# Chloroalkane and chloroalkene degradation - Chitinophaga oryzae
KEGG pathway coy00625
Organism: Chitinophaga oryzae (Prokaryotes > Bacteria > Bacteroidota > Chitinophaga)
Projected from a reference pathway through KEGG orthologs, so not all of it need apply to this organism.
Class: Metabolism > Xenobiotics biodegradation and metabolism

## Reactions
  Chloroacetaldehyde => Chloroacetic acid. Chloroacetaldehyde + NAD+ + H2O <=> Chloroacetic acid + NADH + H+ (R05286, EC 1.2.1.3). Catalysed by aldehyde dehydrogenase (NAD+): HF329_26925.
  Chloroacetic acid => Glycolate. Chloroacetic acid + H2O <=> Glycolate + Hydrochloric acid (R05287, EC 3.8.1.2). Catalysed by 2-haloacid dehalogenase: HF329_18735.
  trans-3-Chloro-2-propene-1-ol => trans-3-Chloroallyl aldehyde. trans-3-Chloro-2-propene-1-ol + NAD+ <=> trans-3-Chloroallyl aldehyde + NADH + H+ (R05233, EC 1.1.1.1). Catalysed by alcohol dehydrogenase, propanol-preferring: HF329_03615.
  trans-3-Chloroallyl aldehyde => trans-3-Chloroacrylic acid. trans-3-Chloroallyl aldehyde + H2O <=> trans-3-Chloroacrylic acid + 2 H+ (R05237, EC 1.2.1.3). Catalysed by aldehyde dehydrogenase (NAD+): HF329_26925.
  cis-3-Chloro-2-propene-1-ol => cis-3-Chloroallyl aldehyde. cis-3-Chloro-2-propene-1-ol + NAD+ <=> cis-3-Chloroallyl aldehyde + NADH + H+ (R05234, EC 1.1.1.1). Catalysed by alcohol dehydrogenase, propanol-preferring: HF329_03615.
  cis-3-Chloroallyl aldehyde => cis-3-Chloroacrylic acid. cis-3-Chloroallyl aldehyde + H2O <=> cis-3-Chloroacrylic acid + 2 H+ (R05238, EC 1.2.1.3). Catalysed by aldehyde dehydrogenase (NAD+): HF329_26925.
